AGORA2 Alistipes onderdonkii ERR1022461: Inositol phosphate metabolism
Organism: Alistipes onderdonkii ERR1022461
4 reactions and 3 genes.

1. Myo-Inositol 1-Phosphatase, EC 3.1.3.25
   Water + 1D-myo-inositol 1-phosphate(2-) => myo-inositol + hydrogenphosphate  (cytosol)
   Genes: ERR1022461.contigs.RAST.CDS.817
   Rhea 27673; KEGG R01185; MetaNetX MNXR101570

2. inositol 2 dehydrogenase, EC 1.1.1.18
   myo-inositol + Nicotinamide adenine dinucleotide => 2-Inosose + proton + Nicotinamide adenine dinucleotide - reduced  (cytosol)
   Genes: ERR1022461.contigs.RAST.CDS.2664 or ERR1022461.contigs.RAST.CDS.2662
   MetaNetX MNXR3109

3. Myo-Inositol 3-Phosphatase, EC 3.1.3.25
   Water + 1D-myo-inositol 3-phosphate(2-) => myo-inositol + hydrogenphosphate  (cytosol)
   Genes: ERR1022461.contigs.RAST.CDS.817
   Rhea 30742; KEGG R01187; MetaNetX MNXR101574

4. Myo-Inositol 4-Phosphatase, EC 3.1.3.25
   Water + 1D-myo-inositol 4-phosphate(2-) => myo-inositol + hydrogenphosphate  (cytosol)
   Genes: ERR1022461.contigs.RAST.CDS.817
   Rhea 30738; KEGG R01186; MetaNetX MNXR101579